Organism: Oceanospirillum linum. Proteins placed by automatic annotation (unreviewed entries).

Sub-pathway: menaquinol from 1,4-dihydroxy-2-naphthoate
Step 2 of 2: demethylmenaquinone methyltransferase (EC 2.1.1.163); 2-methoxy-6-polyprenyl-1,4-benzoquinol methylase (EC 2.1.1.201). Genes: ubiE (BTA35_0215450, A0A1T1H8J3)
  a 2-demethylmenaquinol + S-adenosyl-L-methionine = a menaquinol + S-adenosyl-L-homocysteine + H(+) [RHEA:42640]
  a 2-methoxy-6-(all-trans-polyprenyl)benzene-1,4-diol + S-adenosyl-L-methionine = a 5-methoxy-2-methyl-3-(all-trans-polyprenyl)benzene-1,4-diol + S-adenosyl-L-homocysteine + H(+) [RHEA:28286]

Pathway: menaquinone biosynthesis (quinol/quinone metabolism) in Oceanospirillum linum.
